A KEGG organism pathway
Organism: Arthrobacter jinronghuae (Prokaryotes > Bacteria > Actinomycetota > Arthrobacter)
Genes are placed on KEGG's reference pathway by orthology. The organism may not use every step.
Only part of this genome's gene assignments is listed here.

## Reactions
- Cyclohexane-1-carboxylate => Cyclohexane-1-carbonyl-CoA. Cyclohexane-1-carboxylate + CoA + ATP <=> Cyclohexane-1-carbonyl-CoA + AMP + Diphosphate (R05620, EC 6.2.1.-). Catalysed by cyclohexanecarboxylate-CoA ligase: aroA (N2K98_13385).
- 2-Oxo-2,3-dihydrofuran-5-acetate => 3-Oxoadipate. 2-Oxo-2,3-dihydrofuran-5-acetate + H2O <=> 3-Oxoadipate (R02991, EC 3.1.1.24). Catalysed by 3-oxoadipate enol-lactonase: N2K98_13445.
- Cyclohexane-1-carboxylate => trans-4-Hydroxycyclohexanecarboxylate. Cyclohexane-1-carboxylate + 2 Reduced ferredoxin + Oxygen + 2 H+ <=> trans-4-Hydroxycyclohexanecarboxylate + 2 Oxidized ferredoxin + H2O (R13327, EC 1.14.15.40). Catalysed by 3-phenylpropionate/trans-cinnamate dioxygenase ferredoxin reductase component: N2K98_14930.
- Catechol => 2-Hydroxymuconate semialdehyde. Catechol + Oxygen <=> 2-Hydroxymuconate semialdehyde (R00816, EC 1.13.11.2). Catalysed by catechol 2,3-dioxygenase: N2K98_11025.
- 2-Hydroxy-2,4-pentadienoate => 4-Hydroxy-2-oxopentanoate. 2-Hydroxy-2,4-pentadienoate + H2O <=> 4-Hydroxy-2-oxopentanoate (R02601, EC 4.2.1.80). Catalysed by 2-keto-4-pentenoate hydratase: N2K98_15300.
- 3-Oxoadipate => 3-Oxoadipyl-CoA. Succinyl-CoA + 3-Oxoadipate <=> Succinate + 3-Oxoadipyl-CoA (R02990, EC 2.8.3.6). Catalysed by 3-oxoadipate CoA-transferase, alpha subunit: N2K98_13430; 3-oxoadipate CoA-transferase, beta subunit: N2K98_13425.
- 3-Oxoadipyl-CoA => Succinyl-CoA + Acetyl-CoA. Succinyl-CoA + Acetyl-CoA <=> CoA + 3-Oxoadipyl-CoA (R00829, EC 2.3.1.16). Catalysed by acetyl-CoA acyltransferase: N2K98_07330.
- 3,4-Dihydroxybenzoate => 3-Carboxy-cis,cis-muconate. 3,4-Dihydroxybenzoate + Oxygen <=> 3-Carboxy-cis,cis-muconate (R01631, EC 1.13.11.3). Catalysed by protocatechuate 3,4-dioxygenase, alpha subunit: pcaG (N2K98_13455); protocatechuate 3,4-dioxygenase, beta subunit: pcaH (N2K98_13460).
- 3-Carboxy-cis,cis-muconate => 2-Carboxy-2,5-dihydro-5-oxofuran-2-acetate. 2-Carboxy-2,5-dihydro-5-oxofuran-2-acetate <=> 3-Carboxy-cis,cis-muconate (R03307, EC 5.5.1.2). Catalysed by 3-carboxy-cis,cis-muconate cycloisomerase: N2K98_13450.
- 2-Carboxy-2,5-dihydro-5-oxofuran-2-acetate <=> 2-Oxo-2,3-dihydrofuran-5-acetate. 2-Carboxy-2,5-dihydro-5-oxofuran-2-acetate <=> 2-Oxo-2,3-dihydrofuran-5-acetate + CO2 (R03470, EC 4.1.1.44). Catalysed by 4-carboxymuconolactone decarboxylase: pcaC (N2K98_13440).
- Parapyruvate => Pyruvate. Parapyruvate <=> 2 Pyruvate (R00008, EC 4.1.3.17). Catalysed by 4-hydroxy-4-methyl-2-oxoglutarate aldolase: ligK (N2K98_02565).
- 4-Hydroxybenzoate <=> 3,4-Dihydroxybenzoate. 4-Hydroxybenzoate + Oxygen + NADPH + H+ <=> 3,4-Dihydroxybenzoate + NADP+ + H2O (R01298, EC 1.14.13.2). Catalysed by p-hydroxybenzoate 3-monooxygenase: N2K98_13465.
- 3-Oxopimeloyl-CoA => Glutaryl-CoA. 3-Oxopimeloyl-CoA + CoA <=> Glutaryl-CoA + Acetyl-CoA (R05586, EC 2.3.1.16). Catalysed by acetyl-CoA acyltransferase: N2K98_07330.
- Glutaryl-CoA => Crotonoyl-CoA. Glutaryl-CoA + Electron-transferring flavoprotein <=> Crotonoyl-CoA + Reduced electron-transferring flavoprotein + CO2 (R02488, EC 1.3.8.6). Catalysed by glutaryl-CoA dehydrogenase: N2K98_01680, N2K98_03575, N2K98_05790, N2K98_08440, N2K98_11985, N2K98_16870.
- Crotonoyl-CoA => (S)-3-Hydroxybutanoyl-CoA. (S)-3-Hydroxybutanoyl-CoA <=> Crotonoyl-CoA + H2O (R03026, EC 4.2.1.17). Catalysed by enoyl-CoA hydratase: N2K98_11975.
- (S)-3-Hydroxybutanoyl-CoA => Acetoacetyl-CoA. (S)-3-Hydroxybutanoyl-CoA + NADP+ <=> Acetoacetyl-CoA + NADPH + H+ (R01976, EC 1.1.1.157). Catalysed by 3-hydroxybutyryl-CoA dehydrogenase: N2K98_03245, N2K98_03690.
- Acetoacetyl-CoA => Acetyl-CoA. 2 Acetyl-CoA <=> CoA + Acetoacetyl-CoA (R00238, EC 2.3.1.16, 2.3.1.9). Catalysed by acetyl-CoA C-acetyltransferase: N2K98_07465, N2K98_09175, N2K98_13490, N2K98_15080; acetyl-CoA acyltransferase: N2K98_07330.
- (1E)-4-Oxobut-1-ene-1,2,4-tricarboxylate => 4-Carboxy-4-hydroxy-2-oxoadipate. 4-Carboxy-4-hydroxy-2-oxoadipate <=> (1E)-4-Oxobut-1-ene-1,2,4-tricarboxylate + H2O (R04478, EC 4.2.1.83). Catalysed by 4-oxalmesaconate hydratase: N2K98_02560.
- 4-Carboxy-4-hydroxy-2-oxoadipate <=> Oxaloacetate + Pyruvate (R00350, EC 4.1.3.17). Catalysed by 4-hydroxy-4-methyl-2-oxoglutarate aldolase: ligK.
- (1E)-4-Oxobut-1-ene-1,2,4-tricarboxylate <=> (1E,3E)-4-Hydroxybuta-1,3-diene-1,2,4-tricarboxylate (R07839, EC 5.3.2.8). Catalysed by 4-oxalomesaconate tautomerase: N2K98_02555.
- 3-Sulfocatechol => 2-Hydroxymuconate. 3-Sulfocatechol + Oxygen + H2O <=> 2-Hydroxymuconate + Sulfite (R07795, EC 1.13.11.2). Catalysed by catechol 2,3-dioxygenase: N2K98_11025.

Name of this pathway: Benzoate degradation - Arthrobacter jinronghuae
KEGG pathway ajr00362
Class: Metabolism > Xenobiotics biodegradation and metabolism
